A KEGG organism pathway
Organism: Microbacterium wangchenii (Prokaryotes > Bacteria > Actinomycetota > Microbacterium)
The steps and any description are KEGG's general ones. This genome's genes are matched to them by orthology.

Interactions and regulation (reference wiring, genes placed by orthology)
Key: -> activation, -| inhibition, => induced expression, =| repressed expression, --- binding, -+- dissociation, ..> indirect effect, -/- lost interaction, ... state change.
Orthophosphate is linked to E4K62_02875 [phoR] (relation type not given)
Orthophosphate is linked to E4K62_13245 [senX3] (relation type not given)
E4K62_13245 [senX3] -> E4K62_13240 [regX3] (phosphorylation)
E4K62_13240 [regX3] => E4K62_13310 [pstS]; E4K62_13245 [senX3]
Potassium cation -> E4K62_00430 [kdpD]
E4K62_00430 [kdpD] -> E4K62_00435 [kdpE] (phosphorylation)
E4K62_00435 [kdpE] => kdpA; kdpB; kdpC
E4K62_02495 [desK]/E4K62_03995 [desK] -> E4K62_02490 [desR]/E4K62_04000 [desR] (phosphorylation)
E4K62_05100 [mtrB] -> E4K62_05095 [mtrA] (phosphorylation)
E4K62_05095 [mtrA] => dnaA
E4K62_07335 [vanSAc] -> E4K62_07340 [vanRAc] (phosphorylation)
E4K62_07340 [vanRAc] => E4K62_00730 [vanY]/E4K62_07345 [vanY]

Genes
E4K62_02875: PAS domain-containing sensor histidine kinase [K07636; EC 2.7.13.3]
E4K62_13245: two-component sensor histidine kinase [K07768; EC 2.7.13.3]
E4K62_13240: response regulator transcription factor [K07776]
E4K62_13310: phosphate ABC transporter substrate-binding protein PstS [K02040]
uraH (E4K62_00470): hydroxyisourate hydrolase [K07127; EC 3.5.2.17]
E4K62_00430: sensor histidine kinase KdpD [K07646; EC 2.7.13.3]
E4K62_00435: response regulator transcription factor [K07667]
kdpA (E4K62_00415): potassium-transporting ATPase subunit KdpA [K01546]
kdpB (E4K62_00420): potassium-transporting ATPase subunit KdpB [K01547; EC 7.2.2.6]
kdpC (E4K62_00425): potassium-transporting ATPase subunit KdpC [K01548]
E4K62_07790: heme
E4K62_11350: PDZ domain-containing protein [K08372; EC 3.4.21.-]
E4K62_05100: HAMP domain-containing histidine kinase [K07654; EC 2.7.13.3]
E4K62_05095: response regulator transcription factor [K07670]
dnaA (E4K62_00005): chromosomal replication initiator protein DnaA [K02313]
E4K62_14435: metal ABC transporter substrate-binding protein [K11601]
E4K62_14440: metal ABC transporter ATP-binding protein [K11603; EC 7.2.2.5]
E4K62_14445: metal ABC transporter permease [K11602]
E4K62_00170: DUF2156 domain-containing protein [K14205; EC 2.3.2.3]
E4K62_07335: HAMP domain-containing histidine kinase [K18351; EC 2.7.13.3]
E4K62_07340: response regulator transcription factor [K18352]
E4K62_00730: D-alanyl-D-alanine carboxypeptidase family protein [K07260; EC 3.4.17.14]
E4K62_07345: D-alanyl-D-alanine carboxypeptidase [K07260; EC 3.4.17.14]
E4K62_15575: ABC transporter permease [K09813]
E4K62_15570: ABC transporter ATP-binding protein [K09814; EC 7.6.2.-]
E4K62_03885: CoA ester lyase [K01644; EC 4.1.3.34]
E4K62_07995: CoA ester lyase [K01644; EC 4.1.3.34]
E4K62_09115: nitrate reductase subunit alpha [K00370; EC 1.7.5.1, 1.7.99.-]
narH (E4K62_09120): nitrate reductase subunit beta [K00371; EC 1.7.5.1, 1.7.99.-]
narI (E4K62_09130): respiratory nitrate reductase subunit gamma [K00374; EC 1.7.5.1, 1.7.99.-]
narJ (E4K62_09125): nitrate reductase molybdenum cofactor assembly chaperone [K00373]
E4K62_02495: histidine kinase [K07778; EC 2.7.13.3]
E4K62_03995: histidine kinase [K07778; EC 2.7.13.3]
E4K62_02490: response regulator transcription factor [K07693]
E4K62_04000: response regulator transcription factor [K07693]
E4K62_05555: response regulator transcription factor [K07695]
E4K62_11070: hypothetical protein [K02651]
E4K62_11085: CpaF family protein [K02283; EC 7.4.2.8]
E4K62_13465: TadA family conjugal transfer-associated ATPase [K02283; EC 7.4.2.8]
E4K62_11080: type II secretion protein F [K12510]
E4K62_13460: pilus assembly protein TadB [K12510]
E4K62_11075: type II secretion system F family protein [K12511]
glnA (E4K62_09085): type I glutamate--ammonia ligase [K01915; EC 6.3.1.2]
E4K62_09200: glutamine synthetase [K01915; EC 6.3.1.2]
E4K62_15345: acetyl-CoA C-acetyltransferase [K00626; EC 2.3.1.9]
E4K62_16920: thiolase family protein [K00626; EC 2.3.1.9]
E4K62_04390: hypothetical protein [K11688]
E4K62_04400: TRAP transporter small permease subunit [K11689]
E4K62_04395: TRAP transporter large permease subunit [K11690]
glsA (E4K62_05490): glutaminase [K01425; EC 3.5.1.2]
E4K62_13900: cytochrome ubiquinol oxidase subunit I [K00425; EC 7.1.1.7]
cydB (E4K62_13905): cytochrome d ubiquinol oxidase subunit II [K00426; EC 7.1.1.7]
E4K62_03145: low molecular weight phosphatase family protein [K25307; EC 3.1.3.48]
E4K62_18300: low molecular weight phosphotyrosine protein phosphatase [K25307; EC 3.1.3.48]
E4K62_04880: UDP-N-acetylglucosamine 2-epimerase (non-hydrolyzing) [K01791; EC 5.1.3.14]
E4K62_02895: cellobiohydrolase [K01179; EC 3.2.1.4]

This pathway is Two-component system - Microbacterium wangchenii.
KEGG pathway mwa02020
Class: Environmental Information Processing > Signal transduction

Two-component signal transduction systems enable bacteria to sense, respond, and adapt to changes in their environment or in their intracellular state. Each two-component system consists of a sensor protein-histidine kinase (HK) and a response regulator (RR). In the prototypical two-component pathway, the sensor HK phosphorylates its own conserved His residue in response to a signal(s) in the environment. Subsequently, the phosphoryl group of HK is transferred onto a specific Asp residue on the RR. The activated RR can then effect changes in cellular physiology, often by regulating gene expression. Two-component pathways thus often enable cells to sense and respond to stimuli by inducing changes in transcription.
